Organism: Liquorilactobacillus sucicola DSM 21376 = JCM 15457. Proteins placed by automatic annotation (unreviewed entries).

Member: tRNA (guanine(46)-N(7))-methyltransferase (EC 2.1.1.33). Genes: trmB (FD15_GL001702, A0A023CUN1)
  guanosine(46) in tRNA + S-adenosyl-L-methionine = N(7)-methylguanosine(46) in tRNA + S-adenosyl-L-homocysteine [RHEA:42708]

Pathway: N(7)-methylguanine-tRNA biosynthesis (trna modification) in Liquorilactobacillus sucicola DSM 21376 = JCM 15457.
